Fatty acid biosynthesis in Arthrobacter ulcerisalmonis

Class: Lipid metabolism. Proteins placed by automatic annotation (unreviewed entries).

Member: beta-ketoacyl-[acyl-carrier-protein] synthase III (EC 2.3.1.180). Genes: fabH_2 (PSET11_02994, A0A3P5XC58)
  malonyl-[ACP] + acetyl-CoA + H(+) = 3-oxobutanoyl-[ACP] + CO2 + CoA [RHEA:12080]
Member: beta-ketoacyl-[acyl-carrier-protein] synthase I (EC 2.3.1.41); beta-ketoacyl-[acyl-carrier-protein] synthase II (EC 2.3.1.179). Genes: fabF (PSET11_02992, A0A3P5XP85)
  a fatty acyl-[ACP] + malonyl-[ACP] + H(+) = a 3-oxoacyl-[ACP] + holo-[ACP] + CO2 [RHEA:22836]
  (9Z)-hexadecenoyl-[ACP] + malonyl-[ACP] + H(+) = 3-oxo-(11Z)-octadecenoyl-[ACP] + holo-[ACP] + CO2 [RHEA:55040]
Other members. Genes: acpP (PSET11_02993, A0A3P5XT49)
